Organism: Acetitomaculum ruminis DSM 5522. Proteins placed by automatic annotation (unreviewed entries).

Sub-pathway: IMP from 5-formamido-1-(5-phospho-D-ribosyl)imidazole-4-carboxamide
Step 1 of 1: IMP cyclohydrolase (EC 3.5.4.10); phosphoribosylaminoimidazolecarboxamide formyltransferase (EC 2.1.2.3). Genes: purH (SAMN05216249_10748, A0A1I0XN88)
  IMP + H2O = 5-formamido-1-(5-phospho-D-ribosyl)imidazole-4-carboxamide [RHEA:18445]
  (6R)-10-formyltetrahydrofolate + 5-amino-1-(5-phospho-beta-D-ribosyl)imidazole-4-carboxamide = 5-formamido-1-(5-phospho-D-ribosyl)imidazole-4-carboxamide + (6S)-5,6,7,8-tetrahydrofolate [RHEA:22192]

Sub-pathway: N(1)-(5-phospho-D-ribosyl)glycinamide from 5-phospho-alpha-D-ribose 1-diphosphate
Step 1 of 2: amidophosphoribosyltransferase (EC 2.4.2.14). Genes: purF (SAMN05216249_10719, A0A1I0XPC4), SAMN05216249_11841 (A0A1I1A0L9)
  5-phospho-beta-D-ribosylamine + L-glutamate + diphosphate = 5-phospho-alpha-D-ribose 1-diphosphate + L-glutamine + H2O [RHEA:14905]
Step 2 of 2: phosphoribosylamine--glycine ligase (EC 6.3.4.13). Genes: purD (SAMN05216249_101224, A0A1I0V918)
  5-phospho-beta-D-ribosylamine + glycine + ATP = N(1)-(5-phospho-beta-D-ribosyl)glycinamide + ADP + phosphate + H(+) [RHEA:17453]

Sub-pathway: N(2)-formyl-N(1)-(5-phospho-D-ribosyl)glycinamide from N(1)-(5-phospho-D-ribosyl)glycinamide (10-formyl THF route)
Step 1 of 1: phosphoribosylglycinamide formyltransferase 1 (EC 2.1.2.2). Genes: purN (SAMN05216249_101223, A0A1I0V9M4)
  N(1)-(5-phospho-beta-D-ribosyl)glycinamide + (6R)-10-formyltetrahydrofolate = N(2)-formyl-N(1)-(5-phospho-beta-D-ribosyl)glycinamide + (6S)-5,6,7,8-tetrahydrofolate + H(+) [RHEA:15053]

Sub-pathway: 5-amino-1-(5-phospho-D-ribosyl)imidazole from N(2)-formyl-N(1)-(5-phospho-D-ribosyl)glycinamide
Step 2 of 2: phosphoribosylformylglycinamidine cyclo-ligase (EC 6.3.3.1). Genes: purM (SAMN05216249_101222, A0A1I0V8Q9)
  2-formamido-N(1)-(5-O-phospho-beta-D-ribosyl)acetamidine + ATP = 5-amino-1-(5-phospho-beta-D-ribosyl)imidazole + ADP + phosphate + H(+) [RHEA:23032]

Sub-pathway: 5-amino-1-(5-phospho-D-ribosyl)imidazole-4-carboxylate from 5-amino-1-(5-phospho-D-ribosyl)imidazole (N5-CAIR route)
Step 2 of 2: 5-(carboxyamino)imidazole ribonucleotide mutase (EC 5.4.99.18). Genes: purE (SAMN05216249_101221, A0A1I0V8U9)
  5-carboxyamino-1-(5-phospho-D-ribosyl)imidazole + H(+) = 5-amino-1-(5-phospho-D-ribosyl)imidazole-4-carboxylate [RHEA:13193]

Sub-pathway: 5-amino-1-(5-phospho-D-ribosyl)imidazole-4-carboxamide from 5-amino-1-(5-phospho-D-ribosyl)imidazole-4-carboxylate
Step 1 of 2: phosphoribosylaminoimidazolesuccinocarboxamide synthase (EC 6.3.2.6). Genes: purC (SAMN05216249_10718, A0A1I0XLU2)
  5-amino-1-(5-phospho-D-ribosyl)imidazole-4-carboxylate + L-aspartate + ATP = (2S)-2-[5-amino-1-(5-phospho-beta-D-ribosyl)imidazole-4-carboxamido]succinate + ADP + phosphate + 2 H(+) [RHEA:22628]
Step 2 of 2: adenylosuccinate lyase (EC 4.3.2.2). Genes: SAMN05216249_10720 (A0A1I0XMY5)
  (2S)-2-[5-amino-1-(5-phospho-beta-D-ribosyl)imidazole-4-carboxamido]succinate = 5-amino-1-(5-phospho-beta-D-ribosyl)imidazole-4-carboxamide + fumarate [RHEA:23920]
  N(6)-(1,2-dicarboxyethyl)-AMP = fumarate + AMP [RHEA:16853]

Pathway: IMP biosynthesis via de novo pathway (purine metabolism) in Acetitomaculum ruminis DSM 5522.
